Organism: Diutina rugosa. Proteins placed by automatic annotation (unreviewed entries).

Sub-pathway: L-alanine and anthranilate from L-kynurenine
Step 1 of 1: kynureninase (EC 3.7.1.3). Genes: BNA5 (DIURU_005424, A0A642UDN3)
  L-kynurenine + H2O = anthranilate + L-alanine + H(+) [RHEA:16813]
  3-hydroxy-L-kynurenine + H2O = 3-hydroxyanthranilate + L-alanine + H(+) [RHEA:25143]

Pathway: L-kynurenine degradation (amino-acid degradation) in Diutina rugosa.
